Oxidoreductases: acting on superoxide as acceptor (EC 1.15) in the metabolic network bigg_iJN1463 of Pseudomonas putida (strain ATCC 47054 / DSM 6125 / CFBP 8728 / NCIMB 11950 / KT2440)

- Superoxide dismutase (SPODM): 2 superoxide + 2 H(+) => H2O2 + O2 [cytoplasm]. Genes: PP_0946 or PP_0915. EC 1.15.1.1
